Pyridoxal 5'-phosphate biosynthesis in Streptomyces paromomycinus

Class: Cofactor biosynthesis. Proteins placed by automatic annotation (unreviewed entries).

Member: pyridoxal 5'-phosphate synthase (glutamine hydrolyzing) (EC 4.3.3.6). Genes: pdxS (GKJPGBOP_06950, A0A401WCX3)
  aldehydo-D-ribose 5-phosphate + D-glyceraldehyde 3-phosphate + L-glutamine = pyridoxal 5'-phosphate + L-glutamate + phosphate + 3 H2O + H(+) [RHEA:31507]
Member: pyridoxal 5'-phosphate synthase (glutamine hydrolyzing) (EC 4.3.3.6); glutaminase (EC 3.5.1.2). Genes: pdxT (GKJPGBOP_06951, A0A401WCW4)
  aldehydo-D-ribose 5-phosphate + D-glyceraldehyde 3-phosphate + L-glutamine = pyridoxal 5'-phosphate + L-glutamate + phosphate + 3 H2O + H(+) [RHEA:31507]
  L-glutamine + H2O = L-glutamate + NH4(+) [RHEA:15889]
